# Lpp
Organism: Mus musculus (translated from human by orthology)
Identifier: Q8BFW7
Protein name: Lipoma-preferred partner homolog

Regulation collected from pathway and interaction resources:
1. Actn1 (Alpha-actinin-1) activates Lpp [Adhesome, HPRD, Wang; PMID 12615977]
2. Src (Proto-oncogene tyrosine-protein kinase Src) acts on Lpp [PhosphoSite; PMID 28436416]
3. Tgfb1 (Transforming growth factor beta-1 proprotein) acts on Lpp [Cellinker; PMID 23447672]
4. Foxa1 (Hepatocyte nuclear factor 3-alpha) regulates transcription of Lpp [PAZAR, ReMap, DoRothEA confidence B; PMID 21572391]
5. Foxp3 (Forkhead box protein P3) regulates transcription of Lpp [HTRIdb; PMID 20554955]
6. Phosphorylation at Tyr245 by Src [PhosphoSite]
7. Phosphorylation at Tyr301 by Src [PhosphoSite]
8. Phosphorylation at Tyr302 by Src [PhosphoSite]
9. Binding partners, no direction known: Atp5mf [HPRD, SPIKE; PMID 16169070]; Atraid [HPRD, SPIKE; PMID 16169070]; Lasp1 [Adhesome, Lit-BM-17, Wang; PMID 15465019, 22665060]